Organism: Helicobacter anseris. Proteins placed by automatic annotation (unreviewed entries).

Member: ribonucleoside-diphosphate reductase (EC 1.17.4.1). Genes: CQA57_07760 (A0A3D8J1F5), CQA57_06720 (A0A3D8J4P1)
  a 2'-deoxyribonucleoside 5'-diphosphate + [thioredoxin]-disulfide + H2O = a ribonucleoside 5'-diphosphate + [thioredoxin]-dithiol [RHEA:23252]

Pathway: DNA replication (genetic information processing) in Helicobacter anseris.
